Organism: Mystacornis crossleyi. Proteins placed by automatic annotation (unreviewed entries).

Other members. Genes: Plpp4 (MYSCRO_R07567, A0A7L2S8E4), Plpp5 (MYSCRO_R01644, A0A7L2ST89)

Pathway: phospholipid metabolism (lipid metabolism) in Mystacornis crossleyi.
